MapMan bin: Vesicle trafficking > post-Golgi trafficking > vesicle tethering > HOPS/CORVET tethering complexes > component VPS18
Species: Davidia involucrata
Database: MapMan bin assignment (PLAZA 5.0)
Identifier: 22.3.4.9.3
Parent bin: Vesicle trafficking > post-Golgi trafficking > vesicle tethering > HOPS/CORVET tethering complexes

Genes assigned to this bin (2):
- Dinv23715
- Dinv23716
